Organism: Brassica napus
Source: MapMan bin assignment (PLAZA 5.0)

De novo biosynthesis (39):
C01p43760, A01p12030, C04p13900, A05p36830, A01p34350, A02p24510, A03p53890, C05p44010, C07p52300, BNapus_Darmor_BZH_scaffold_149p00190, C06p43290, C05p55280, A04p05360, A07p35920, A05p28600, C07p44260, A06p34260, C02p26550, C04p38050, A07p09610, A01p14180, A07p22130, C05p28660, A05p10790, A02p15970,
C02p38740, A09p35490, C07p50860, C09p07820, C01p17440, C07p14880, C03p45830, C06p22180, C01p14330, C01p52510, C05p29880, A09p36600, A03p52400, A09p07010

Salvage pathway (18):
A07p21840, C01p22500, A09p03420, C04p47710, A08p00280, A04p13930, A10p13230, C09p47120, C08p29170, C06p21670, A06p41420, C07p36220, A09p46850, A02p35160, C02p53810, C09p03630, A01p17780, C03p93240

Phosphotransfers (14):
C01p20780, C08p35200, C05p46860, C02p59030, C09p06420, C03p49640, A03p40760, A05p30940, A02p39310, A09p52460, C07p41710, A01p16570, A06p36780, A09p05810

Catabolism (42):
A09p08650, C06p05700, C03p25140, A03p21520, A03p58990, A03p09280, C03p78100, A07p01170, A05p07670, A01p36570, A03p59000, C05p33580, A05p20750, C05p48530, A03p36340, C03p61910, C07p56970, C09p09760, A05p32010, C07p02310, A05p20090, C07p57040, A06p03060, C07p30700, C01p00680,
C03p25510, C09p14740, C03p43960, C07p57000, C05p34650, C09p64690, A06p31050, C03p49210, A01p00550, A08p23460, A03p21260, C01p46400, A10p25600, C07p57030, A05p20650, C05p34970, C04p66690

MapMan bin: Nucleotide metabolism > pyrimidines
Identifier: 6.2
Parent bin: Nucleotide metabolism
Child terms with annotated genes: Nucleotide metabolism > pyrimidines > de novo biosynthesis (39); Nucleotide metabolism > pyrimidines > salvage pathway (18); Nucleotide metabolism > pyrimidines > phosphotransfers (14); Nucleotide metabolism > pyrimidines > catabolism (42)
